Pathway: Pentose and glucuronate interconversions - Corynebacterium callunae
KEGG pathway ccn00040
Organism: Corynebacterium callunae (Prokaryotes > Bacteria > Actinomycetota > Corynebacterium)
Projected from a reference pathway through KEGG orthologs, so not all of it need apply to this organism.
Class: Metabolism > Carbohydrate metabolism

[Reactions]
UDP-glucose <=> UDP-glucuronate. UDP-glucose + H2O + 2 NAD+ <=> UDP-glucuronate + 2 NADH + 2 H+ (R00286, EC 1.1.1.22). Catalysed by UDPglucose 6-dehydrogenase: H924_01575, H924_11955.
D-Xylulose <=> D-Xylulose 5-phosphate. ATP + D-Xylulose <=> ADP + D-Xylulose 5-phosphate (R01639, EC 2.7.1.17). Catalysed by xylulokinase: H924_00675.
D-Glucose 1-phosphate => UDP-glucose. UTP + D-Glucose 1-phosphate <=> Diphosphate + UDP-glucose (R00289, EC 2.7.7.9). Catalysed by UTP--glucose-1-phosphate uridylyltransferase: H924_01615, H924_04215.
D-Ribulose 5-phosphate <=> D-Xylulose 5-phosphate (R01529, EC 5.1.3.1). Catalysed by ribulose-phosphate 3-epimerase: H924_07560.
